Amino acid metabolism > biosynthesis > shikimate family > shikimate pathway > 3-deoxy-D-arabino-heptulosonate 7-phosphate (DAHP) synthase
Magnolia biondii, MapMan bin assignment (PLAZA 5.0)

Identifier: 4.1.5.1.1
Parent bin: Amino acid metabolism > biosynthesis > shikimate family > shikimate pathway

Genes assigned to this bin (3):
- MBI05_g44263_MAGBIO
- MBI02_g27970_MAGBIO
- MBI05_g10090_MAGBIO
